Tricarboxylic acid cycle in Aspergillus novoparasiticus

Class: Carbohydrate metabolism. Proteins placed by automatic annotation (unreviewed entries).

Sub-pathway: succinate from succinyl-CoA (ligase route)
Step 1 of 1: succinate--CoA ligase (ADP-forming) (EC 6.2.1.5). Genes: BDV33DRAFT_176143 (A0A5N6EP74), BDV33DRAFT_171829 (A0A5N6EUV4)
  succinate + ATP + CoA = succinyl-CoA + ADP + phosphate [RHEA:17661]

Sub-pathway: fumarate from succinate (eukaryal route)
Step 1 of 1: succinate dehydrogenase (EC 1.3.5.1). Genes: BDV33DRAFT_183668 (A0A5N6EAY0), BDV33DRAFT_162228 (A0A5N6FBE9)
  a quinone + succinate = fumarate + a quinol [RHEA:40523]

Not placed at a step:
Other members. Genes: BDV33DRAFT_229187 (A0A5N6F8U5)
